Organism: Terasakiispira papahanaumokuakeensis. Proteins placed by automatic annotation (unreviewed entries).

Sub-pathway: glutaryl-CoA from L-lysine
Step 6 of 6: dihydrolipoyllysine-residue succinyltransferase (EC 2.3.1.61). Genes: BFW38_10260 (A0A1E2VA54)
  N(6)-[(R)-dihydrolipoyl]-L-lysyl-[protein] + succinyl-CoA = N(6)-[(R)-S(8)-succinyldihydrolipoyl]-L-lysyl-[protein] + CoA [RHEA:15213]

Pathway: L-lysine degradation via saccharopine pathway (amino-acid degradation) in Terasakiispira papahanaumokuakeensis.
